Organism: Lotus japonicus
Source: MapMan bin assignment (PLAZA 5.0)

Genes assigned to this bin (3):
- Lj6g0019107
- Lj3g0008624
- Lj3g0018514

MapMan bin: Cell cycle organisation > cytokinesis > endoplasmic reticulum (ER) reorganisation > ER tubulae formation factor (RHD3/RL)
Identifier: 13.4.5.2
Parent bin: Cell cycle organisation > cytokinesis > endoplasmic reticulum (ER) reorganisation
